Pathway: Ribosome - Halosquirtibacter laminarini
KEGG pathway hlam03010
Organism: Halosquirtibacter laminarini (Prokaryotes > Bacteria > Bacteroidota > Halosquirtibacter)
Projected from a reference pathway through KEGG orthologs, so not all of it need apply to this organism.
Only part of this genome's gene assignments is listed here.
Class: Genetic Information Processing > Translation

Genes
* rplA (K4L44_10935): large subunit ribosomal protein L1 [K02863]
* rplJ (K4L44_10930): large subunit ribosomal protein L10 [K02864]
* rplK (K4L44_10940): large subunit ribosomal protein L11 [K02867]
* rplN (K4L44_11625): large subunit ribosomal protein L14 [K02874]
* rplO (K4L44_11580): large subunit ribosomal protein L15 [K02876]
* rplP (K4L44_11640): large subunit ribosomal protein L16 [K02878]
* rplQ (K4L44_11535): large subunit ribosomal protein L17 [K02879]
* rplR (K4L44_11595): large subunit ribosomal protein L18 [K02881]
* rplB (K4L44_11660): large subunit ribosomal protein L2 [K02886]
* rplT (K4L44_11070): large subunit ribosomal protein L20 [K02887]
* rplU (K4L44_17480): large subunit ribosomal protein L21 [K02888]
* rplV (K4L44_11650): large subunit ribosomal protein L22 [K02890]
* rplW (K4L44_11665): large subunit ribosomal protein L23 [K02892]
* rplX (K4L44_11620): large subunit ribosomal protein L24 [K02895]
* rpmA (K4L44_17475): large subunit ribosomal protein L27 [K02899]
* rpmB (K4L44_10705): large subunit ribosomal protein L28 [K02902]
* rpmC (K4L44_11635): large subunit ribosomal protein L29 [K02904]
* rplC (K4L44_11675): large subunit ribosomal protein L3 [K02906]
* rpmD (K4L44_11585): large subunit ribosomal protein L30 [K02907]
* rpmF (K4L44_14755): large subunit ribosomal protein L32 [K02911]
* rpmG (K4L44_10700): large subunit ribosomal protein L33 [K02913]
* rpmH (K4L44_13200): large subunit ribosomal protein L34 [K02914]
* rpmI (K4L44_11075): large subunit ribosomal protein L35 [K02916]
* rpmJ (K4L44_11560): large subunit ribosomal protein L36 [K02919]
* rplE (K4L44_11615): large subunit ribosomal protein L5 [K02931]
* rplL (K4L44_10925): large subunit ribosomal protein L7/L12 [K02935]
* rplI (K4L44_09215): large subunit ribosomal protein L9 [K02939]
* rpsA (K4L44_10390): small subunit ribosomal protein S1 [K02945]
* rpsK (K4L44_11550): small subunit ribosomal protein S11 [K02948]
* rpsL (K4L44_11695): small subunit ribosomal protein S12 [K02950]
* rpsM (K4L44_11555): small subunit ribosomal protein S13 [K02952]
* rpsN (K4L44_11610): small subunit ribosomal protein S14 [K02954]
* rpsO (K4L44_00120): small subunit ribosomal protein S15 [K02956]
* K4L44_00085: 30S ribosomal protein S16 [K02959]
* rpsQ (K4L44_11630): small subunit ribosomal protein S17 [K02961]
* rpsR (K4L44_09220): small subunit ribosomal protein S18 [K02963]
* rpsS (K4L44_11655): small subunit ribosomal protein S19 [K02965]
* rpsB (K4L44_15080): small subunit ribosomal protein S2 [K02967]
* rpsU (K4L44_10975): small subunit ribosomal protein S21 [K02970]
* rpsC (K4L44_11645): small subunit ribosomal protein S3 [K02982]
* rpsD (K4L44_11545): small subunit ribosomal protein S4 [K02986]
* rpsE (K4L44_11590): small subunit ribosomal protein S5 [K02988]
* rpsF (K4L44_09225): small subunit ribosomal protein S6 [K02990]
* rpsG (K4L44_11690): small subunit ribosomal protein S7 [K02992]
* rpsH (K4L44_11605): small subunit ribosomal protein S8 [K02994]
* rpsI (K4L44_15075): small subunit ribosomal protein S9 [K02996]
